Target: A6ILG1
Organism: Rattus norvegicus (translated from human by orthology)
Evidence: text mining, prediction, high-throughput screens or automatic expansion of pathway diagrams; not curated as such by hand
Identifier: A6ILG1

Text-mined or predicted regulation:
- Transcription factors without a cited paper, each regulates transcription of A6ILG1: Egr1, Gata2 [PAZAR, DoRothEA confidence D]